# FLG2
Organism: Homo sapiens
Evidence: text mining, prediction, high-throughput screens or automatic expansion of pathway diagrams; not curated as such by hand
Identifier: Q5D862
Protein name: Filaggrin-2

Text-mined or predicted regulation:
Transcription factors without a cited paper, each regulates transcription of FLG2: CTCF, FOXA1, RUNX1 [PAZAR, DoRothEA confidence D]

Intercellular roles and location: ecm, intracellular, ligand, secreted